Organism: Rattus norvegicus

Receptors in cell-cell communication lists:
1. Gpr19 (Probable G protein-coupled receptor 19): listed by ConnectomeDB2025; inferred from the human pair; PMID 28476646

Ligand: Enho